Tyrosine metabolism - Streptomyces gardneri
KEGG pathway sgx00350
Organism: Streptomyces gardneri (Prokaryotes > Bacteria > Actinomycetota > Streptomyces)
Derived from the reference map by orthology, which does not show that the pathway is active here.
Class: Metabolism > Amino acid metabolism

[Tyrosine degradation, tyrosine => homogentisate (module M00044, partly present)]
1. L-Tyrosine <=> 3-(4-Hydroxyphenyl)pyruvate. L-Tyrosine + 2-Oxoglutarate <=> 3-(4-Hydroxyphenyl)pyruvate + L-Glutamate (R00734, EC 2.6.1.1, 2.6.1.9). Catalysed by aspartate aminotransferase: H4W23_23980; histidinol-phosphate aminotransferase: H4W23_09405, H4W23_10375, hisC (H4W23_20600).
2. 3-(4-Hydroxyphenyl)pyruvate => Homogentisate. 3-(4-Hydroxyphenyl)pyruvate + Oxygen <=> Homogentisate + CO2 (R02521, EC 1.13.11.27). Catalysed by 4-hydroxyphenylpyruvate dioxygenase: hppD (H4W23_15515).
3. Homogentisate => 4-Maleylacetoacetate. Homogentisate + Oxygen <=> 4-Maleylacetoacetate (R02519, EC 1.13.11.5). Catalysed by homogentisate 1,2-dioxygenase: hmgA (H4W23_08550).
4. 4-Maleylacetoacetate => 4-Fumarylacetoacetate. Reaction R03181. No gene is listed for this step.
5. 4-Fumarylacetoacetate => Acetoacetate + Fumarate. Acetoacetate + Fumarate <=> 4-Fumarylacetoacetate + H2O (R01364, EC 3.7.1.2). Catalysed by fumarylacetoacetase: fahA (H4W23_23690).

[Further reactions]
* 5-Carboxymethyl-2-hydroxymuconate <=> 5-Carboxy-2-oxohept-3-enedioate (R04379, EC 5.3.3.10). Catalysed by 5-carboxymethyl-2-hydroxymuconate isomerase: H4W23_11225.
* L-Tyrosine => 3,4-Dihydroxy-L-phenylalanine. L-Tyrosine + Oxygen <=> 3,4-Dihydroxy-L-phenylalanine + H2O (R00731, EC 1.14.18.1). Catalysed by tyrosinase: H4W23_35650, H4W23_25780.
* 5,6-Dihydroxyindole => Indole-5,6-quinone. 2 5,6-Dihydroxyindole + Oxygen <=> 2 Indole-5,6-quinone + 2 H2O (R04884, EC 1.14.18.1). Catalysed by tyrosinase: H4W23_35650, H4W23_25780.
* Tyramine => 4-Hydroxyphenylacetaldehyde. Tyramine + H2O + Oxygen <=> 4-Hydroxyphenylacetaldehyde + Ammonia + Hydrogen peroxide (R02382, EC 1.4.3.21, 1.4.3.4). Catalysed by monoamine oxidase: H4W23_37210, H4W23_02090, H4W23_08965; primary-amine oxidase: H4W23_30550.
* Maleylpyruvate <=> 3-Fumarylpyruvate (R03868, EC 5.2.1.4). Catalysed by maleylpyruvate isomerase: H4W23_09870.
* 4-Hydroxyphenylacetate => 3,4-Dihydroxyphenylacetate. 4-Hydroxyphenylacetate + Oxygen + NADH + H+ <=> 3,4-Dihydroxyphenylacetate + NAD+ + H2O (R02698, EC 1.14.14.9). Catalysed by 4-hydroxyphenylacetate 3-monooxygenase: H4W23_27820.
* 4-Hydroxyphenylacetaldehyde => 4-Hydroxyphenylethanol. 4-Hydroxyphenylethanol + NAD+ <=> 4-Hydroxyphenylacetaldehyde + NADH + H+ (R04304, EC 1.1.1.90). Catalysed by aryl-alcohol dehydrogenase: H4W23_39210.
* L-Tyrosine => Dopaquinone. 3,4-Dihydroxy-L-phenylalanine + L-Tyrosine + Oxygen <=> Dopaquinone + 3,4-Dihydroxy-L-phenylalanine + H2O (R02078, EC 1.14.18.1). Catalysed by tyrosinase: H4W23_35650, H4W23_25780.
* Succinate semialdehyde => Succinate. Succinate semialdehyde + NAD+ + H2O <=> Succinate + NADH + H+ (R00713, EC 1.2.1.16). Catalysed by succinate-semialdehyde dehydrogenase / glutarate-semialdehyde dehydrogenase: H4W23_03955, H4W23_24620.
* Succinate semialdehyde => Succinate. Succinate semialdehyde + NADP+ + H2O <=> Succinate + NADPH + H+ (R00714, EC 1.2.1.16, 1.2.1.79). Catalysed by succinate-semialdehyde dehydrogenase / glutarate-semialdehyde dehydrogenase: H4W23_03955, H4W23_24620.
* Dopamine => 3,4-Dihydroxyphenylacetaldehyde. Dopamine + H2O + Oxygen <=> 3,4-Dihydroxyphenylacetaldehyde + Ammonia + Hydrogen peroxide (R04300, EC 1.4.3.21, 1.4.3.4). Catalysed by monoamine oxidase: H4W23_37210, H4W23_02090, H4W23_08965; primary-amine oxidase: H4W23_30550.
* 3-Methoxytyramine => 3-Methoxy-4-hydroxyphenylacetaldehyde. 3-Methoxytyramine + H2O + Oxygen <=> 3-Methoxy-4-hydroxyphenylacetaldehyde + Hydrogen peroxide + Ammonia (R04890, EC 1.4.3.4). Catalysed by monoamine oxidase: H4W23_37210, H4W23_02090, H4W23_08965.
* L-Noradrenaline => 3,4-Dihydroxymandelaldehyde. L-Noradrenaline + H2O + Oxygen <=> 3,4-Dihydroxymandelaldehyde + Ammonia + Hydrogen peroxide (R02532, EC 1.4.3.4). Catalysed by monoamine oxidase: H4W23_37210, H4W23_02090, H4W23_08965.
* L-Normetanephrine => 3-Methoxy-4-hydroxyphenylglycolaldehyde. L-Normetanephrine + H2O + Oxygen <=> 3-Methoxy-4-hydroxyphenylglycolaldehyde + Ammonia + Hydrogen peroxide (R04893, EC 1.4.3.4). Catalysed by monoamine oxidase: H4W23_37210, H4W23_02090, H4W23_08965.
* L-Adrenaline => 3,4-Dihydroxymandelaldehyde. L-Adrenaline + H2O + Oxygen <=> 3,4-Dihydroxymandelaldehyde + Methylamine + Hydrogen peroxide (R02919, EC 1.4.3.4). Catalysed by monoamine oxidase: H4W23_37210, H4W23_02090, H4W23_08965.
* L-Metanephrine => 3-Methoxy-4-hydroxyphenylglycolaldehyde. L-Metanephrine + H2O + Oxygen <=> 3-Methoxy-4-hydroxyphenylglycolaldehyde + Hydrogen peroxide + Methylamine (R04894, EC 1.4.3.4). Catalysed by monoamine oxidase: H4W23_37210, H4W23_02090, H4W23_08965.
* 3-Hydroxyphenylacetate => 3,4-Dihydroxyphenylacetate. 3-Hydroxyphenylacetate + Oxygen + NADH + H+ <=> 3,4-Dihydroxyphenylacetate + NAD+ + H2O (R03299, EC 1.14.14.9). Catalysed by 4-hydroxyphenylacetate 3-monooxygenase: H4W23_27820.
* 3,4-Dihydroxyphenylethyleneglycol <=> 3,4-Dihydroxymandelaldehyde. 3,4-Dihydroxyphenylethyleneglycol + NAD+ <=> 3,4-Dihydroxymandelaldehyde + NADH + H+ (R04880, EC 1.1.1.1). Catalysed by S-(hydroxymethyl)glutathione dehydrogenase / alcohol dehydrogenase: H4W23_08485, H4W23_11840.
